Purine salvage in Volvox carteri

Organism: Volvox carteri. PlantSEED functional roles with their genes and reactions; genes were assigned by protein similarity to curated Arabidopsis enzymes.

Adenosine kinase (EC 2.7.1.20)
  genes: Vocar20005592m
  ATP + Adenosine <=> ADP + AMP + H+
Adenine phosphoribosyltransferase (EC 2.4.2.7)
  genes: Vocar20010698m
  PPi + AMP <=> PRPP + Adenine
Guanine phosphoribosyltransferase (EC 2.4.2.8)
  genes: Vocar20011329m
  PPi + GMP <=> PRPP + Guanine
Adenosine nucleosidase (EC 3.2.2.7)
  genes: Vocar20007252m, Vocar20002469m
  H2O + Adenosine => Adenine + beta-D-Ribofuranose

Class: Nucleic acids

MetaCyc pathways covered: guanine and guanosine salvage II; adenine and adenosine salvage II; adenine and adenosine salvage VI